Organism: Homo sapiens

Predicted complexes listed under this subunit:
1. [this subunit], EPHA5 [hu.MAP3]
2. ARHGEF10, [this subunit] [hu.MAP3]
3. [this subunit], SPSB2 [hu.MAP, hu.MAP2]
4. ARHGEF10, [this subunit], ARHGEF10L [hu.MAP3]

Subunit: EPHB2